# Starch and sucrose metabolism - Mycoplasmopsis phocirhinis
KEGG pathway mphi00500
Organism: Mycoplasmopsis phocirhinis (Prokaryotes > Bacteria > Mycoplasmatota > Mycoplasmopsis)
Derived from the reference map by orthology, which does not show that the pathway is active here.
Only part of this genome's gene assignments is listed here.
Class: Metabolism > Carbohydrate metabolism

## Reactions
  D-Glucose 6-phosphate <=> D-Fructose 6-phosphate (R00771, EC 5.3.1.9). Catalysed by glucose-6-phosphate isomerase: EG856_03545.
